Organism: Sipha flava. Proteins placed by automatic annotation (unreviewed entries).

Member: glycine hydroxymethyltransferase (EC 2.1.2.1). Genes: LOC112686349 (A0A2S2PZN5)
  (6R)-5,10-methylene-5,6,7,8-tetrahydrofolate + glycine + H2O = (6S)-5,6,7,8-tetrahydrofolate + L-serine [RHEA:15481]
Member: methenyltetrahydrofolate cyclohydrolase (EC 3.5.4.9); formate--tetrahydrofolate ligase (EC 6.3.4.3). Genes: LOC112679704 (A0A2S2R663)
  (6R)-5,10-methenyltetrahydrofolate + H2O = (6R)-10-formyltetrahydrofolate + H(+) [RHEA:23700]
  (6S)-5,6,7,8-tetrahydrofolate + formate + ATP = (6R)-10-formyltetrahydrofolate + ADP + phosphate [RHEA:20221]

Pathway: tetrahydrofolate interconversion (one-carbon metabolism) in Sipha flava.
